L-alanine degradation via dehydrogenase pathway in Paenibacillus naphthalenovorans

Class: Amino-acid degradation. Proteins placed by automatic annotation (unreviewed entries).

Sub-pathway: NH(3) and pyruvate from L-alanine
Step 1 of 1: alanine dehydrogenase (EC 1.4.1.1). Genes: IJ22_23880 (A0A0U2U8S4), IJ22_07250 (A0A0U2W0S7)
  L-alanine + NAD(+) + H2O = pyruvate + NH4(+) + NADH + H(+) [RHEA:18405]
